Sec pathway in Clostridium perfringens ATCC 13124

Genome GCF_000013285.1 (Clostridia); 6 of 9 orthologous groups present.

- SecA, Preprotein translocase subunit SecA (COG0653): CPF_RS11840 (WP_003457334.1, 840 aa), CPF_RS14325 (WP_003456869.1, 166 aa)
- SecE, Preprotein translocase subunit SecE (COG0690): CPF_RS13320 (WP_003479237.1, 74 aa)
- SecY, Preprotein translocase subunit SecY (COG0201): CPF_RS13150 (WP_003460476.1, 425 aa)
- Srp, Signal recognition particle GTPase Srp/Ffh (COG0541): CPF_RS09560 (WP_003458480.1, 452 aa)
- FtsY, Signal recognition particle GTPase FtsY (COG0552): CPF_RS09570 (WP_003466435.1, 304 aa)
- YidC, Membrane protein insertase Oxa1/YidC/SpoIIIJ (COG0706): CPF_RS14640 (WP_003460013.1, 238 aa)
Not found in this genome: SecB (COG1952), SecG (COG1314), Oxa1 (COG1422)
